UDP-N-acetyl-alpha-D-glucosamine biosynthesis in Yersinia thracica

Class: Nucleotide-sugar biosynthesis. Proteins placed by automatic annotation (unreviewed entries).

Sub-pathway: UDP-N-acetyl-alpha-D-glucosamine from N-acetyl-alpha-D-glucosamine 1-phosphate
Step 1 of 1: UDP-N-acetylglucosamine diphosphorylase (EC 2.7.7.23); glucosamine-1-phosphate N-acetyltransferase (EC 2.3.1.157). Genes: glmU (ERS008472_01379, A0A0T9P1E1)
  N-acetyl-alpha-D-glucosamine 1-phosphate + UTP + H(+) = UDP-N-acetyl-alpha-D-glucosamine + diphosphate [RHEA:13509]
  alpha-D-glucosamine 1-phosphate + acetyl-CoA = N-acetyl-alpha-D-glucosamine 1-phosphate + CoA + H(+) [RHEA:13725]
